Organism: Parvibaculum lavamentivorans DS-1. Proteins placed by automatic annotation (unreviewed entries).

Member: apolipoprotein N-acyltransferase (EC 2.3.1.269). Genes: lnt (Plav_3621, A7HZ86)
  N-terminal S-1,2-diacyl-sn-glyceryl-L-cysteinyl-[lipoprotein] + a glycerophospholipid = N-acyl-S-1,2-diacyl-sn-glyceryl-L-cysteinyl-[lipoprotein] + a 2-acyl-sn-glycero-3-phospholipid + H(+) [RHEA:48228]

Pathway: lipoprotein biosynthesis (N-acyl transfer) (protein modification) in Parvibaculum lavamentivorans DS-1.
